Organism: Amycolatopsis camponoti. Proteins placed by automatic annotation (unreviewed entries).

Sub-pathway: pyridoxine 5'-phosphate from D-erythrose 4-phosphate
Step 3 of 5: phosphoserine transaminase (EC 2.6.1.52). Genes: serC (AA23TX_00191, A0A6I8LEC9)
  O-phospho-L-serine + 2-oxoglutarate = 3-phosphooxypyruvate + L-glutamate [RHEA:14329]
  4-(phosphooxy)-L-threonine + 2-oxoglutarate = (R)-3-hydroxy-2-oxo-4-phosphooxybutanoate + L-glutamate [RHEA:16573]

Pathway: pyridoxine 5'-phosphate biosynthesis (cofactor biosynthesis) in Amycolatopsis camponoti.
